Galactose metabolism in Algibacter marinivivus

Class: Carbohydrate metabolism. Proteins placed by automatic annotation (unreviewed entries).

Member: UDP-glucose 4-epimerase (EC 5.1.3.2). Genes: galE (DIS18_06955, A0A2U2X8Y1)
  UDP-alpha-D-glucose = UDP-alpha-D-galactose [RHEA:22168]
